# Protein translocation > chloroplast > outer envelope insertion system

Organism: Malus domestica
Source: MapMan bin assignment (PLAZA 5.0)

Protein translocation > chloroplast > outer envelope insertion system > chaperone (AKR2) (2):
MD05G1151600, MD10G1145800

Identifier: 23.1.1
Parent bin: Protein translocation > chloroplast
Child terms with annotated genes: Protein translocation > chloroplast > outer envelope insertion system > chaperone (AKR2) (2)
